Organism: Duganella sacchari. Proteins placed by automatic annotation (unreviewed entries).

Sub-pathway: CDP-diacylglycerol from sn-glycerol 3-phosphate
Step 3 of 3: phosphatidate cytidylyltransferase (EC 2.7.7.41). Genes: SAMN05192549_104462 (A0A1M7P719)
  a 1,2-diacyl-sn-glycero-3-phosphate + CTP + H(+) = a CDP-1,2-diacyl-sn-glycerol + diphosphate [RHEA:16229]

Pathway: CDP-diacylglycerol biosynthesis (phospholipid metabolism) in Duganella sacchari.
